Fatty acid beta-oxidation in Arachidicoccus rhizosphaerae

Class: Lipid metabolism. Proteins placed by automatic annotation (unreviewed entries).

Member: 3-hydroxyacyl-CoA dehydrogenase (EC 1.1.1.35). Genes: SAMN05192529_11261 (A0A1H3ZWH7)
  a (3S)-3-hydroxyacyl-CoA + NAD(+) = a 3-oxoacyl-CoA + NADH + H(+) [RHEA:22432]
